Organism: Oryza sativa ssp. japonica
Source: MapMan bin assignment (PLAZA 5.0)

Genes assigned to this bin (3):
- LOC4341065 (protein SAWADEE HOMEODOMAIN HOMOLOG 2)
- LOC4346807 (protein SAWADEE HOMEODOMAIN HOMOLOG 1)
- LOC4341060 (protein SAWADEE HOMEODOMAIN HOMOLOG 2)

MapMan bin: Chromatin organisation > DNA methylation > RNA-directed DNA methylation (RdDM) pathway > RNA polymerase-IV-positioning factor (SHH)
Identifier: 12.5.1.7
Parent bin: Chromatin organisation > DNA methylation > RNA-directed DNA methylation (RdDM) pathway
